L-valine biosynthesis in Crocosphaera subtropica ATCC 51142

Class: Amino-acid biosynthesis. Proteins placed by automatic annotation (unreviewed entries).

Sub-pathway: L-valine from pyruvate
Step 1 of 4: acetolactate synthase (EC 2.2.1.6). Genes: ilvN (cce_0628, B1WQ57), ilvG (cce_4478, B1WUH2)
  2 pyruvate + H(+) = (2S)-2-acetolactate + CO2 [RHEA:25249]
Step 4 of 4: branched-chain-amino-acid transaminase (EC 2.6.1.42). Genes: ilvE (cce_1614, B1WXX7)
  L-valine + 2-oxoglutarate = 3-methyl-2-oxobutanoate + L-glutamate [RHEA:24813]
  L-isoleucine + 2-oxoglutarate = (S)-3-methyl-2-oxopentanoate + L-glutamate [RHEA:24801]
  L-leucine + 2-oxoglutarate = 4-methyl-2-oxopentanoate + L-glutamate [RHEA:18321]
